Stenotrophomonas sp. KCTC 12332 YM1

Carbohydrate-active enzymes of this genome, by CAZy family (locus or protein name [GenBank protein]).
Taxonomy ID: 1793721
Lineage: cellular organisms; Bacteria; Pseudomonadati; Pseudomonadota; Gammaproteobacteria; Lysobacterales; Lysobacteraceae; Stenotrophomonas; unclassified Stenotrophomonas
Glycoside Hydrolases (GH) in 37 proteins; GlycosylTransferases (GT) in 38 proteins; Polysaccharide Lyases (PL) in 1 proteins; Carbohydrate Esterases (CE) in 6 proteins; Carbohydrate-Binding Modules (CBM) in 9 proteins

GH2
  AXG53_07580 [AMJ58671.1]
GH3
  AXG53_16305 [AMJ58021.1]
  AXG53_11515 [AMJ57198.1]
  AXG53_00470 [AMJ58541.1]
  AXG53_02295 [AMJ58570.1]
  AXG53_00495 [AMJ58543.1]
GH9
  AXG53_02495 [AMJ55628.1]
GH13
  AXG53_11995 [AMJ57279.1]
  AXG53_11970 [AMJ57275.1]
GH15
  AXG53_04805 [AMJ56036.1]
GH18
  AXG53_17570 [AMJ58240.1]
  AXG53_14720 [AMJ57741.1]
  AXG53_07360 [AMJ56486.1]
GH20
  AXG53_02520 [AMJ55632.1]
  AXG53_06000 [AMJ56249.1]
  AXG53_06025 [AMJ56253.1]
GH23
  AXG53_07350 [AMJ56484.1]
  AXG53_05950 [AMJ56241.1]
  AXG53_02815 [AMJ55679.1]
GH23+CBM50
  AXG53_10800 [AMJ58718.1]
GH31+CBM32+CBM51
  AXG53_11690 [AMJ57230.1]
GH39
  AXG53_14590 [AMJ57716.1]
GH43
  AXG53_00460 [AMJ55271.1]
GH43+CBM91
  AXG53_00475 [AMJ58542.1]
  AXG53_17705 [AMJ58861.1]
GH67
  AXG53_00485 [AMJ55274.1]
GH73
  AXG53_08575 (FlgJ) [AMJ56685.1]
GH92
  AXG53_07605 [AMJ56527.1]
  AXG53_12660 [AMJ57399.1]
GH97
  AXG53_11980 [AMJ57277.1]
GH103
  AXG53_18125 [AMJ58332.1]
  AXG53_06120 [AMJ56271.1]
GH109
  AXG53_11680 [AMJ57228.1]
GH144
  AXG53_02010 [AMJ58566.1]
GH186
  AXG53_17530 [AMJ58234.1]
GHnc
  AXG53_12535 [AMJ57377.1]
  AXG53_06115 [AMJ56270.1]
GT1
  AXG53_17110 [AMJ58158.1]
GT2
  AXG53_17165 [AMJ58168.1]
  AXG53_15100 [AMJ57808.1]
  AXG53_07460 [AMJ56502.1]
  AXG53_14895 [AMJ57772.1]
  AXG53_04295 [AMJ55946.1]
  AXG53_14610 [AMJ57720.1]
  AXG53_08660 [AMJ56701.1]
  AXG53_16975 [AMJ58136.1]
  AXG53_14625 [AMJ57723.1]
  AXG53_07450 [AMJ56500.1]
GT2+GT2
  AXG53_08675 [AMJ56704.1]
GT2+GTnc
  AXG53_04510 [AMJ55985.1]
GT4
  AXG53_14585 [AMJ58796.1]
  AXG53_14595 [AMJ57717.1]
  AXG53_14580 [AMJ57715.1]
  AXG53_13170 [AMJ57475.1]
  AXG53_05650 [AMJ56186.1]
GT9
  AXG53_12690 [AMJ57403.1]
GT19
  AXG53_03345 [AMJ55776.1]
GT20
  AXG53_04810 [AMJ56037.1]
GT25
  AXG53_07465 [AMJ56503.1]
GT28
  AXG53_14345 [AMJ57672.1]
GT30
  AXG53_05635 [AMJ56183.1]
GT41
  AXG53_04325 [AMJ55951.1]
  AXG53_13680 [AMJ57562.1]
GT51
  AXG53_05215 [AMJ56110.1]
  AXG53_04505 [AMJ55984.1]
  AXG53_04110 [AMJ55916.1]
  AXG53_04300 [AMJ58607.1]
GT119
  AXG53_14350 [AMJ57673.1]
  AXG53_06125 [AMJ56272.1]
GT121
  AXG53_07455 [AMJ56501.1]
  AXG53_05645 [AMJ56185.1]
GTnc
  AXG53_14930 [AMJ57779.1]
  AXG53_14630 [AMJ57724.1]
GTnc+GTnc
  AXG53_14940 [AMJ57781.1]
PL10
  AXG53_17750 [AMJ58269.1]
CE4
  AXG53_18855 [AMJ58448.1]
CE9
  AXG53_11715 [AMJ57235.1]
  AXG53_05970 [AMJ56244.1]
CE11
  AXG53_14320 [AMJ57668.1]
CE12
  AXG53_17685 [AMJ58260.1]
CE20
  AXG53_00480 [AMJ55273.1]
CBM32
  AXG53_01990 [AMJ58565.1]
CBM50
  AXG53_07715 [AMJ56548.1]
  AXG53_10320 [AMJ56997.1]
  AXG53_07485 [AMJ56507.1]